beta-Alanine Metabolism (SMP0087284, PW088303)

Organism: Rattus norvegicus
Category: Metabolite Pathway / Metabolic
Propagated by homology from PW000011

Summary:
Beta-alanine, 3-aminopropanoic acid, is a non-essential amino acid. Beta-Alanine is formed by the proteolytic degradation of beta-alanine containing dipeptides: carnosine, anserine, balenine, and pantothenic acid (vitamin B5). These dipeptides are consumed from protein-rich foods such as chicken, beef, pork, and fish. Beta-Alanine can also be formed in the liver from the breakdown of pyrimidine nucleotides into uracil and dihydrouracil and then metabolized into beta-alanine and beta-aminoisobutyrate. Beta-Alanine can also be formed via the action of aldehyde dehydrogenase on beta-aminoproionaldehyde which is generated from various aliphatic polyamines. Under normal conditions, beta-alanine is metabolized to aspartic acid through the action of glutamate decarboxylase. It addition, it can be converted to malonate semialdehyde and thereby participate in propanoate metabolism. Beta-Alanine is not a proteogenic amino acid. This amino acid is a common athletic supplementation due to its belief to improve performance by increased muscle carnosine levels.

Proteins:
Beta-Ala-His dipeptidase (Cndp1, Q66HG3); Dihydropyrimidinase (Dpys, Q642F0); Beta-ureidopropionase (Upb1, Q03248); Methylmalonate-semialdehyde dehydrogenase [acylating], mitochondrial (Aldh6a1, Q02253); Dihydropyrimidine dehydrogenase [NADP(+)] (Dpyd, O89000); Membrane primary amine oxidase (Aoc3, Q5R1T5); Aldehyde dehydrogenase, mitochondrial (Aldh2, Q91ZD7); 4-aminobutyrate aminotransferase, mitochondrial (Abat, P50554); Histidine decarboxylase (Hdc, P16453)

Metabolites:
1,3-Diaminopropane; 3-Aminopropionaldehyde; 3-Methylhistidine; Acetyl-CoA; Ammonia; Anserine; Carbon dioxide; Carnosine; Coenzyme A; Dihydrouracil; Hydrogen Ion; Hydrogen peroxide; L-Aspartic acid; L-Glutamic acid; L-Histidine; Malonic semialdehyde; NAD; NADH; NADP; NADPH; Oxoglutaric acid; Oxygen; Pantothenic acid; Uracil; Ureidopropionic acid; Water; β-Alanine

Reactions and transport:
1. L-Aspartic acid => Carbon dioxide + β-Alanine; enzyme: Glutamate decarboxylase 1 (Hdc); EC 4.1.1.15; in Cytoplasm
2. Transport: β-Alanine [Extracellular Space] => β-Alanine [Cytoplasm]
3. β-Alanine + Oxoglutaric acid => Malonic semialdehyde + L-Glutamic acid; enzyme: 4-aminobutyrate aminotransferase, mitochondrial (Abat); in Mitochondrial Matrix
4. Coenzyme A + Malonic semialdehyde + NAD => Acetyl-CoA + Carbon dioxide + NADH; enzyme: Methylmalonate-semialdehyde dehydrogenase [acylating], mitochondrial (Aldh6a1); in Mitochondrial Matrix
5. Oxygen + Water + 1,3-Diaminopropane => 3-Aminopropionaldehyde + Hydrogen peroxide + Ammonia; enzyme: Membrane primary amine oxidase (Aoc3); EC 1.4.3.21; in Cell Membrane
6. Water + 3-Aminopropionaldehyde + NAD => β-Alanine + NADH + Hydrogen Ion; enzyme: Aldehyde dehydrogenase, mitochondrial (Aldh2); EC 1.2.1.3; in Mitochondrial Matrix
7. Dihydrouracil + NADP <=> Uracil + NADPH; enzyme: Dihydropyrimidine dehydrogenase [NADP(+)] (Dpyd); EC 1.3.1.2; in Cytoplasm
8. Water + Dihydrouracil <=> Ureidopropionic acid; enzyme: Dihydropyrimidinase (Dpys); EC 3.5.2.2; in Cytoplasm
9. Ureidopropionic acid + Water <=> Carbon dioxide + β-Alanine + Ammonia; enzyme: Beta-ureidopropionase (Upb1); EC 3.5.1.6; in Cytoplasm
10. Water + Carnosine => L-Histidine + β-Alanine; enzyme: Beta-Ala-His dipeptidase (Cndp1); EC 3.4.13.20; in Extracellular Space
11. Anserine + Water => 3-Methylhistidine + β-Alanine; enzyme: Beta-Ala-His dipeptidase (Cndp1); EC 3.4.13.20; in Extracellular Space

Linked pathways:
Pyrimidine Metabolism (SMP0000046) via Uracil; Aspartate Metabolism (SMP0000067) via L-Aspartic acid; Intestinal Microflora via Pantothenic acid, β-Alanine; Propanoate Metabolism (SMP0000016) via Malonic semialdehyde; Pantothenate and CoA Biosynthesis (SMP0000027) via Pantothenic acid

References:
PMID 15489334, PMID 12473676, PMID 16641100, PMID 2170798, PMID 2299361, PMID 1924335, PMID 8449931, PMID 1536562, PMID 8679696, PMID 9819714, PMID 8133261, PMID 10447691, PMID 10989446, PMID 1527093, PMID 2768248, PMID 1898092, PMID 2540003